Organism: Trifolium pratense
Source: MapMan bin assignment (PLAZA 5.0)

Genes assigned to this bin (2):
- TPR.G30296
- TPR.G34354

MapMan bin: Cell wall organisation > pectin > rhamnogalacturonan I > modification and degradation > rhamnogalacturonan-I galactose oxidase (RUBY)
Identifier: 21.3.2.2.1
Parent bin: Cell wall organisation > pectin > rhamnogalacturonan I > modification and degradation
